Polypeptide chain elongation in Amycolatopsis eburnea

Class: Protein biosynthesis. Proteins placed by automatic annotation (unreviewed entries).

Other members. Genes: efp (EIY87_43810, A0A427SWT3)
